Organism: Eucalyptus grandis
Source: PlantRegMap
Method: promoter scan with the factor's binding motif, no further support

Genes with the motif in their promoter (1039):
Eucgr.D01235, Eucgr.A02715, Eucgr.H02511, Eucgr.D02220, Eucgr.E01252, Eucgr.H02456, Eucgr.L01293, Eucgr.L02804, Eucgr.A02767, Eucgr.E03715, Eucgr.L01185, Eucgr.B03814, Eucgr.I00886, Eucgr.F03606, Eucgr.G02447, Eucgr.K00257, Eucgr.H00916, Eucgr.K00572, Eucgr.A02720, Eucgr.C00848, Eucgr.A02424, Eucgr.C01805, Eucgr.C02326, Eucgr.G01573, Eucgr.B01350,
Eucgr.B00476, Eucgr.E04300, Eucgr.E03059, Eucgr.I01167, Eucgr.B02305, Eucgr.L02117, Eucgr.C02980, Eucgr.H01863, Eucgr.A01564, Eucgr.J01459, Eucgr.H04617, Eucgr.B03318, Eucgr.I01170, Eucgr.H02527, Eucgr.L03402, Eucgr.G00988, Eucgr.G01930, Eucgr.C02375, Eucgr.A01155, Eucgr.J02051, Eucgr.J02896, Eucgr.J02246, Eucgr.J01552, Eucgr.J01160, Eucgr.B03901,
Eucgr.A00347, Eucgr.G03263, Eucgr.H01438, Eucgr.K03598, Eucgr.H04021, Eucgr.B02585, Eucgr.K01915, Eucgr.H03650, Eucgr.K00724, Eucgr.F01308, Eucgr.G00362, Eucgr.A02014, Eucgr.C00343, Eucgr.F00425, Eucgr.D01314, Eucgr.J01851, Eucgr.D00645, Eucgr.E00095, Eucgr.E00689, Eucgr.G03390, Eucgr.D01417, Eucgr.E02921, Eucgr.A02544, Eucgr.H00947, Eucgr.L03207,
Eucgr.E01205, Eucgr.B00855, Eucgr.F04299, Eucgr.H02795, Eucgr.A02510, Eucgr.J00844, Eucgr.E01005, Eucgr.G01736, Eucgr.J01378, Eucgr.B02182, Eucgr.E04020, Eucgr.C03705, Eucgr.G00918, Eucgr.F00682, Eucgr.D02509, Eucgr.B01218, Eucgr.E02857, Eucgr.F01192, Eucgr.C01520, Eucgr.B03593, Eucgr.F04446, Eucgr.E00014, Eucgr.K02344, Eucgr.D01003, Eucgr.L03176,
Eucgr.B03874, Eucgr.K02140, Eucgr.J00020, Eucgr.H00510, Eucgr.K03529, Eucgr.C00384, Eucgr.A02291, Eucgr.C04197, Eucgr.G00289, Eucgr.H04036, Eucgr.F00292, Eucgr.G03404, Eucgr.J00258, Eucgr.H04246, Eucgr.H02949, Eucgr.A00585, Eucgr.F01382, Eucgr.C00492, Eucgr.E02629, Eucgr.G02205, Eucgr.J00196, Eucgr.C02177, Eucgr.B00057, Eucgr.I01757, Eucgr.C03211,
Eucgr.A02475, Eucgr.F00518, Eucgr.K01237, Eucgr.J00898, Eucgr.C02399, Eucgr.J00058, Eucgr.H04451, Eucgr.I01724, Eucgr.C03576, Eucgr.I02402, Eucgr.C03297, Eucgr.D00022, Eucgr.K02982, Eucgr.L00665, Eucgr.E02224, Eucgr.D02365, Eucgr.F01743, Eucgr.D00713, Eucgr.J00699, Eucgr.C03327, Eucgr.G02488, Eucgr.J03188, Eucgr.L03367, Eucgr.D00842, Eucgr.A01732,
Eucgr.C04049, Eucgr.D01257, Eucgr.B02606, Eucgr.H01278, Eucgr.B02903, Eucgr.I00184, Eucgr.H02303, Eucgr.B01987, Eucgr.J01155, Eucgr.B03983, Eucgr.A02797, Eucgr.F00700, Eucgr.L03012, Eucgr.C03673, Eucgr.A01966, Eucgr.J00165, Eucgr.C00350, Eucgr.F03050, Eucgr.F00171, Eucgr.E01715, Eucgr.L01660, Eucgr.J01925, Eucgr.L01080, Eucgr.E00305, Eucgr.C02073,
Eucgr.K01814, Eucgr.A02469, Eucgr.F00678, Eucgr.L01410, Eucgr.E00098, Eucgr.E00208, Eucgr.E02401, Eucgr.H01986, Eucgr.K03067, Eucgr.K00956, Eucgr.C03108, Eucgr.B00737, Eucgr.F00038, Eucgr.F00807, Eucgr.F00913, Eucgr.G00920, Eucgr.L03542, Eucgr.L00902, Eucgr.H00512, Eucgr.C03023, Eucgr.D02244, Eucgr.B02788, Eucgr.D01005, Eucgr.C00960, Eucgr.F02770,
Eucgr.J01852, Eucgr.B03034, Eucgr.G01152, Eucgr.G03285, Eucgr.F03091, Eucgr.A01347, Eucgr.B02564, Eucgr.G02349, Eucgr.K01417, Eucgr.D00486, Eucgr.F00080, Eucgr.I01125, Eucgr.B03227, Eucgr.K01080, Eucgr.H04008, Eucgr.E03468, Eucgr.C03284, Eucgr.C03932, Eucgr.F01436, Eucgr.E03857, Eucgr.J02889, Eucgr.I02027, Eucgr.I01888, Eucgr.D00968, Eucgr.K01340,
Eucgr.J00855, Eucgr.D02422, Eucgr.A01049, Eucgr.C00132, Eucgr.B01472, Eucgr.J01026, Eucgr.A01105, Eucgr.H00196, Eucgr.G00114, Eucgr.F00676, Eucgr.G00860, Eucgr.F01528, Eucgr.B00427, Eucgr.E01601, Eucgr.J01645, Eucgr.K00896, Eucgr.H01689, Eucgr.H00360, Eucgr.F03459, Eucgr.I00637, Eucgr.L00594, Eucgr.F03990, Eucgr.I00546, Eucgr.I00226, Eucgr.F01809,
Eucgr.E03222, Eucgr.H04375, Eucgr.H01369, Eucgr.C03851, Eucgr.H02980, Eucgr.A00882, Eucgr.J02358, Eucgr.K03049, Eucgr.I00503, Eucgr.B02974, Eucgr.A01757, Eucgr.F03245, Eucgr.L02948, Eucgr.B00658, Eucgr.G01143, Eucgr.G03306, Eucgr.C00438, Eucgr.A00637, Eucgr.I00649, Eucgr.B00246, Eucgr.A02974, Eucgr.D01269, Eucgr.G00576, Eucgr.A00568, Eucgr.K02462,
Eucgr.C01248, Eucgr.L02800, Eucgr.E00789, Eucgr.C01243, Eucgr.I00505, Eucgr.H00890, Eucgr.F04345, Eucgr.F00709, Eucgr.K01583, Eucgr.C03262, Eucgr.C00485, Eucgr.F03492, Eucgr.G02382, Eucgr.K00946, Eucgr.D00467, Eucgr.K02833, Eucgr.C00214, Eucgr.H02944, Eucgr.B01351, Eucgr.B00505, Eucgr.H04219, Eucgr.B02395, Eucgr.A01477, Eucgr.K03274, Eucgr.A01018,
Eucgr.C03374, Eucgr.A00447, Eucgr.K00311, Eucgr.D00533, Eucgr.L01119, Eucgr.I00613, Eucgr.J01579, Eucgr.K00239, Eucgr.F02415, Eucgr.E00364, Eucgr.I02224, Eucgr.E00554, Eucgr.G00878, Eucgr.G00661, Eucgr.F03742, Eucgr.F03638, Eucgr.K02063, Eucgr.I01122, Eucgr.H02987, Eucgr.J01242, Eucgr.B00208, Eucgr.B01983, Eucgr.D02334, Eucgr.K02194, Eucgr.I02665,
Eucgr.B01345, Eucgr.L00080, Eucgr.F02815, Eucgr.B01577, Eucgr.H01345, Eucgr.E00338, Eucgr.E01360, Eucgr.I01057, Eucgr.C00943, Eucgr.B03540, Eucgr.F04468, Eucgr.E04191, Eucgr.F00477, Eucgr.J00930, Eucgr.H00320, Eucgr.A01799, Eucgr.A01920, Eucgr.H00496, Eucgr.L00747, Eucgr.L01010, Eucgr.C00085, Eucgr.L02750, Eucgr.G02567, Eucgr.J01577, Eucgr.G00002,
Eucgr.B01352, Eucgr.D01524, Eucgr.I01240, Eucgr.J01804, Eucgr.J02427, Eucgr.C00202, Eucgr.B00747, Eucgr.B03649, Eucgr.H02659, Eucgr.L01982, Eucgr.L00053, Eucgr.J02382, Eucgr.J01245, Eucgr.A00611, Eucgr.I02585, Eucgr.D01977, Eucgr.C01618, Eucgr.H01092, Eucgr.A00082, Eucgr.D01402, Eucgr.H02482, Eucgr.I00711, Eucgr.J01575, Eucgr.D00906, Eucgr.K02003,
Eucgr.E01356, Eucgr.H02420, Eucgr.B00919, Eucgr.B03059, Eucgr.H02965, Eucgr.A01078, Eucgr.C02004, Eucgr.F02064, Eucgr.A02413, Eucgr.E02024, Eucgr.H01444, Eucgr.L02277, Eucgr.H02677, Eucgr.F04206, Eucgr.A00435, Eucgr.B00214, Eucgr.F01405, Eucgr.C02618, Eucgr.D01422, Eucgr.H02958, Eucgr.B03621, Eucgr.B00941, Eucgr.B02159, Eucgr.B02399, Eucgr.C01651,
Eucgr.H03902, Eucgr.G03207, Eucgr.G03226, Eucgr.L02003, Eucgr.F04444, Eucgr.H00324, Eucgr.B01038, Eucgr.G01881, Eucgr.B03728, Eucgr.B00141, Eucgr.C00802, Eucgr.J02546, Eucgr.K03582, Eucgr.C00134, Eucgr.D01712, Eucgr.C01954, Eucgr.G03406, Eucgr.H04886, Eucgr.H04800, Eucgr.D01376, Eucgr.H02895, Eucgr.B01717, Eucgr.K00066, Eucgr.I01184, Eucgr.K02227,
Eucgr.K02924, Eucgr.E02473, Eucgr.C02629, Eucgr.F03665, Eucgr.A01755, Eucgr.E00586, Eucgr.J02901, Eucgr.I00882, Eucgr.D02606, Eucgr.F00657, Eucgr.F00532, Eucgr.E00059, Eucgr.G01939, Eucgr.D00843, Eucgr.A01872, Eucgr.B00098, Eucgr.E00615, Eucgr.K00394, Eucgr.H01375, Eucgr.L01362, Eucgr.G02711, Eucgr.A00827, Eucgr.E00003, Eucgr.B03226, Eucgr.B03801,
Eucgr.G03058, Eucgr.K03533, Eucgr.I01431, Eucgr.D00158, Eucgr.J01184, Eucgr.G01732, Eucgr.H04437, Eucgr.J00160, Eucgr.B00238, Eucgr.K01133, Eucgr.F03318, Eucgr.K00951, Eucgr.L01295, Eucgr.B00535, Eucgr.B02346, Eucgr.H04116, Eucgr.H02798, Eucgr.G00724, Eucgr.A00601, Eucgr.D00605, Eucgr.D02325, Eucgr.H01283, Eucgr.L02282, Eucgr.E01454, Eucgr.H01197,
Eucgr.A00918, Eucgr.K00954, Eucgr.J03065, Eucgr.B00097, Eucgr.E01632, Eucgr.F02339, Eucgr.H03945, Eucgr.D00642, Eucgr.B02381, Eucgr.G01846, Eucgr.K01016, Eucgr.J01384, Eucgr.I02518, Eucgr.F00701, Eucgr.H02948, Eucgr.H02696, Eucgr.I01201, Eucgr.H02455, Eucgr.B03685, Eucgr.I02662, Eucgr.K02929, Eucgr.C02787, Eucgr.K00771, Eucgr.C00813, Eucgr.I02586,
Eucgr.C00020, Eucgr.H00278, Eucgr.A00699, Eucgr.K01697, Eucgr.B03211, Eucgr.K01777, Eucgr.F00842, Eucgr.L02864, Eucgr.I02113, Eucgr.L01445, Eucgr.F02000, Eucgr.G00799, Eucgr.E00562, Eucgr.J03152, Eucgr.G02659, Eucgr.G03388, Eucgr.L01396, Eucgr.H02658, Eucgr.D02373, Eucgr.K03294, Eucgr.H01350, Eucgr.L02610, Eucgr.C01607, Eucgr.B02093, Eucgr.D01956,
Eucgr.J02001, Eucgr.F03210, Eucgr.H04291, Eucgr.I02762, Eucgr.D01050, Eucgr.C01408, Eucgr.E04077, Eucgr.C02621, Eucgr.G03247, Eucgr.E03472, Eucgr.D00895, Eucgr.F02703, Eucgr.B00437, Eucgr.E02951, Eucgr.J00917, Eucgr.J01590, Eucgr.F04456, Eucgr.J01246, Eucgr.H04836, Eucgr.E00062, Eucgr.K01234, Eucgr.F00660, Eucgr.C00644, Eucgr.B02886, Eucgr.K01354,
Eucgr.A00890, Eucgr.D01780, Eucgr.C00352, Eucgr.E01147, Eucgr.F00141, Eucgr.I00131, Eucgr.E03344, Eucgr.F00114, Eucgr.G03105, Eucgr.B03557, Eucgr.A00837, Eucgr.H00061, Eucgr.A02509, Eucgr.E01589, Eucgr.F00233, Eucgr.E04121, Eucgr.F04188, Eucgr.C00135, Eucgr.H01256, Eucgr.A00564, Eucgr.F02343, Eucgr.J00158, Eucgr.H00944, Eucgr.A00482, Eucgr.K00013,
Eucgr.K01926, Eucgr.C00054, Eucgr.A01006, Eucgr.A00237, Eucgr.L02710, Eucgr.C01282, Eucgr.B03956, Eucgr.F03558, Eucgr.H04367, Eucgr.K03278, Eucgr.B02120, Eucgr.D02496, Eucgr.C00849, Eucgr.H02917, Eucgr.J00857, Eucgr.A00920, Eucgr.A02971, Eucgr.C01003, Eucgr.C00790, Eucgr.F01090, Eucgr.I00539, Eucgr.H00941, Eucgr.B02170, Eucgr.J00390, Eucgr.H02691,
Eucgr.I02360, Eucgr.F03816, Eucgr.I02748, Eucgr.F01781, Eucgr.B02247, Eucgr.F03085, Eucgr.E00591, Eucgr.H03828, Eucgr.I02779, Eucgr.H02719, Eucgr.G02406, Eucgr.A02769, Eucgr.C02420, Eucgr.K01944, Eucgr.L02088, Eucgr.A01855, Eucgr.L00452, Eucgr.L01867, Eucgr.K03108, Eucgr.B03058, Eucgr.B00755, Eucgr.K01979, Eucgr.K02288, Eucgr.F01122, Eucgr.H02457,
Eucgr.A01733, Eucgr.E01328, Eucgr.A01770, Eucgr.B03985, Eucgr.J00712, Eucgr.L03450, Eucgr.B00682, Eucgr.D01411, Eucgr.H03938, Eucgr.B01065, Eucgr.F00533, Eucgr.K00709, Eucgr.L02150, Eucgr.E00001, Eucgr.G01599, Eucgr.D01560, Eucgr.J00330, Eucgr.J00748, Eucgr.F03693, Eucgr.F00699, Eucgr.C03539, Eucgr.A02340, Eucgr.G00721, Eucgr.H01029, Eucgr.B03428,
Eucgr.F00763, Eucgr.A00634, Eucgr.D00073, Eucgr.D01882, Eucgr.F00689, Eucgr.H01514, Eucgr.H04587, Eucgr.L02551, Eucgr.I01115, Eucgr.F00006, Eucgr.H03115, Eucgr.A01617, Eucgr.F00310, Eucgr.J02812, Eucgr.C01989, Eucgr.E04284, Eucgr.F00581, Eucgr.D01188, Eucgr.A00604, Eucgr.G01682, Eucgr.H03437, Eucgr.C04278, Eucgr.C00684, Eucgr.I00418, Eucgr.H03888,
Eucgr.G02195, Eucgr.G01140, Eucgr.A02339, Eucgr.E04362, Eucgr.H04506, Eucgr.B02870, Eucgr.H04159, Eucgr.H02509, Eucgr.I02155, Eucgr.B02833, Eucgr.E00980, Eucgr.A00602, Eucgr.D00002, Eucgr.A00691, Eucgr.J02920, Eucgr.H04965, Eucgr.D01176, Eucgr.J01570, Eucgr.F02922, Eucgr.I02535, Eucgr.A02308, Eucgr.G01884, Eucgr.L00776, Eucgr.K01884, Eucgr.L00247,
Eucgr.E04046, Eucgr.A00021, Eucgr.A01247, Eucgr.B01535, Eucgr.E02387, Eucgr.A02304, Eucgr.K00525, Eucgr.F02631, Eucgr.E02706, Eucgr.C01741, Eucgr.F03499, Eucgr.H01456, Eucgr.B03009, Eucgr.F00675, Eucgr.F02774, Eucgr.D00025, Eucgr.B00026, Eucgr.C00739, Eucgr.F02265, Eucgr.G03121, Eucgr.L03478, Eucgr.B03634, Eucgr.K01135, Eucgr.K01535, Eucgr.C04216,
Eucgr.B01888, Eucgr.C00550, Eucgr.K03299, Eucgr.C02649, Eucgr.K02485, Eucgr.F03189, Eucgr.C03788, Eucgr.E01774, Eucgr.I00242, Eucgr.J01563, Eucgr.F00512, Eucgr.I02071, Eucgr.D01530, Eucgr.E00303, Eucgr.L00636, Eucgr.J02692, Eucgr.E03135, Eucgr.I00337, Eucgr.F04008, Eucgr.J01432, Eucgr.L01652, Eucgr.K01908, Eucgr.F03628, Eucgr.C00740, Eucgr.K02397,
Eucgr.I02089, Eucgr.H03202, Eucgr.I00494, Eucgr.F01288, Eucgr.C00584, Eucgr.H00851, Eucgr.C02459, Eucgr.J00362, Eucgr.F00654, Eucgr.C00560, Eucgr.F03353, Eucgr.F03072, Eucgr.I02255, Eucgr.K02796, Eucgr.K02986, Eucgr.C03608, Eucgr.D01412, Eucgr.G01171, Eucgr.C03613, Eucgr.K01698, Eucgr.F04199, Eucgr.E00181, Eucgr.C00454, Eucgr.H04669, Eucgr.I02741,
Eucgr.H01952, Eucgr.E02819, Eucgr.F04266, Eucgr.H03589, Eucgr.I01572, Eucgr.G00764, Eucgr.E00825, Eucgr.H05030, Eucgr.C03817, Eucgr.G00845, Eucgr.K02165, Eucgr.F00300, Eucgr.D02548, Eucgr.I00276, Eucgr.A01798, Eucgr.B01777, Eucgr.G01959, Eucgr.H00036, Eucgr.F00704, Eucgr.B00289, Eucgr.E03716, Eucgr.G02827, Eucgr.E00640, Eucgr.H01018, Eucgr.H04079,
Eucgr.C00084, Eucgr.C00959, Eucgr.G02835, Eucgr.E00505, Eucgr.C00761, Eucgr.H03482, Eucgr.C01100, Eucgr.I02382, Eucgr.K01336, Eucgr.H04953, Eucgr.J02566, Eucgr.E00337, Eucgr.J00455, Eucgr.F01408, Eucgr.D00246, Eucgr.B02761, Eucgr.H00610, Eucgr.J01036, Eucgr.G00060, Eucgr.B00563, Eucgr.H02628, Eucgr.G03067, Eucgr.F01385, Eucgr.A01482, Eucgr.A01433,
Eucgr.K03385, Eucgr.C01022, Eucgr.G02705, Eucgr.L02194, Eucgr.E04005, Eucgr.L01256, Eucgr.F02493, Eucgr.I02761, Eucgr.C03405, Eucgr.L01052, Eucgr.K01337, Eucgr.C02434, Eucgr.B01353, Eucgr.D00464, Eucgr.B01349, Eucgr.D01303, Eucgr.L01643, Eucgr.A02818, Eucgr.F00688, Eucgr.K01550, Eucgr.L03350, Eucgr.J03112, Eucgr.K01132, Eucgr.D01393, Eucgr.L01995,
Eucgr.E01361, Eucgr.H00801, Eucgr.D01811, Eucgr.C03784, Eucgr.I00657, Eucgr.C03591, Eucgr.H03884, Eucgr.L01858, Eucgr.H04253, Eucgr.H01186, Eucgr.F00665, Eucgr.F02686, Eucgr.K02349, Eucgr.D02064, Eucgr.J01744, Eucgr.B01931, Eucgr.G01312, Eucgr.F00404, Eucgr.G03312, Eucgr.H01363, Eucgr.B03833, Eucgr.B03220, Eucgr.F00674, Eucgr.G03251, Eucgr.K00573,
Eucgr.I02072, Eucgr.D00214, Eucgr.I00543, Eucgr.D02123, Eucgr.I00964, Eucgr.D01416, Eucgr.D00208, Eucgr.B03521, Eucgr.E00759, Eucgr.I00535, Eucgr.H04363, Eucgr.C02240, Eucgr.C02267, Eucgr.J01051, Eucgr.K01032, Eucgr.B00202, Eucgr.I00623, Eucgr.F02502, Eucgr.G01094, Eucgr.J02143, Eucgr.E04002, Eucgr.F00711, Eucgr.G02425, Eucgr.E03950, Eucgr.J02399,
Eucgr.B03301, Eucgr.L00026, Eucgr.B01041, Eucgr.C04017, Eucgr.A02640, Eucgr.L00666, Eucgr.B01404, Eucgr.K01033, Eucgr.B01614, Eucgr.L03645, Eucgr.C00133, Eucgr.L02824, Eucgr.G00565, Eucgr.I01745, Eucgr.B01241, Eucgr.L01876, Eucgr.J02912, Eucgr.F00684, Eucgr.E00348, Eucgr.F03369, Eucgr.B00387, Eucgr.B03954, Eucgr.B01127, Eucgr.B02907, Eucgr.H03475,
Eucgr.F00706, Eucgr.I00219, Eucgr.G01679, Eucgr.H01225, Eucgr.G00950, Eucgr.K01659, Eucgr.H04426, Eucgr.C00394, Eucgr.B03529, Eucgr.E04049, Eucgr.J00307, Eucgr.C03848, Eucgr.F02873, Eucgr.C03922, Eucgr.B01116, Eucgr.D00346, Eucgr.E01216, Eucgr.I02150, Eucgr.B01912, Eucgr.J01049, Eucgr.K03176, Eucgr.C03236, Eucgr.J00124, Eucgr.A01917, Eucgr.C04240,
Eucgr.F04201, Eucgr.F03566, Eucgr.E03098, Eucgr.A01341, Eucgr.F04181, Eucgr.D00181, Eucgr.I00038, Eucgr.D02202, Eucgr.C01835, Eucgr.A02898, Eucgr.C02209, Eucgr.I02470, Eucgr.H04500, Eucgr.H03911, Eucgr.G00087, Eucgr.H01035, Eucgr.I00620, Eucgr.K01101, Eucgr.I01723, Eucgr.F04400, Eucgr.K02967, Eucgr.F00360, Eucgr.J02926, Eucgr.F04274, Eucgr.E01586,
Eucgr.H04299, Eucgr.H02678, Eucgr.D00740, Eucgr.B02396, Eucgr.H01020, Eucgr.C04128, Eucgr.H01161, Eucgr.H00440, Eucgr.I00783, Eucgr.D01727, Eucgr.D00755, Eucgr.F00082, Eucgr.D00654, Eucgr.H03536, Eucgr.E02503, Eucgr.H01191, Eucgr.H01000, Eucgr.H01023, Eucgr.F03485, Eucgr.K03306, Eucgr.J01643, Eucgr.H00332, Eucgr.H04074, Eucgr.C03936, Eucgr.J03068,
Eucgr.J03116, Eucgr.H03690, Eucgr.D00752, Eucgr.C02517, Eucgr.K03060, Eucgr.C01806, Eucgr.F02543, Eucgr.L01686, Eucgr.I00606, Eucgr.K00315, Eucgr.B00416, Eucgr.L01544, Eucgr.J01817, Eucgr.E03150, Eucgr.J00159, Eucgr.D02359, Eucgr.H02421, Eucgr.I01926, Eucgr.H02489, Eucgr.K02799, Eucgr.J01050, Eucgr.G00931, Eucgr.A02098, Eucgr.F03106, Eucgr.F04016,
Eucgr.L03586, Eucgr.D01011, Eucgr.J00676, Eucgr.E00457, Eucgr.G02329, Eucgr.H00942, Eucgr.F03218, Eucgr.F01024, Eucgr.A00642, Eucgr.A02565, Eucgr.A01851, Eucgr.J02225, Eucgr.B03407, Eucgr.H00161

Regulon: Eucgr.J03117 targets
